MapMan bin: Multi-process regulation > pyrophosphate homeostasis > cytosolic pyrophosphatase
Species: Zea mays
Database: MapMan bin assignment (PLAZA 5.0)
Identifier: 27.6.1
Parent bin: Multi-process regulation > pyrophosphate homeostasis

Genes assigned to this bin (7):
- IPP (Soluble inorganic pyrophosphatase)
- LOC100216827 (uncharacterized LOC100216827)
- LOC100272302 (soluble inorganic pyrophosphatase)
- LOC100282768 (soluble inorganic pyrophosphatase)
- LOC100284187 (uncharacterized LOC100284187)
- LOC100383920 (Soluble inorganic pyrophosphatase 2)
- LOC103626225 (uncharacterized LOC103626225)
